Non-homologous end-joining - Flavobacterium anhuiense
KEGG pathway fjg03450
Organism: Flavobacterium anhuiense (Prokaryotes > Bacteria > Bacteroidota > Flavobacterium)
Projected from a reference pathway through KEGG orthologs, so not all of it need apply to this organism.
Class: Genetic Information Processing > Replication and repair

Genes
- ykoV (BB050_02760): putative DNA repair protein YkoV [K10979]
- BB050_02761: Putative DNA ligase-like protein [K01971; EC 6.5.1.1]
